Cobalamin synthesis in Frankia sp.
Subsystem of Frankia sp. Ccl3 SEED model (ModelSEED/ProjectNotebooks), a genome-scale metabolic model of Frankia sp.. It holds 5 reactions and 6 genes.

1. ATP:cob(I)yrinic acid-a,c-diamide Cobeta-adenosyltransferase, EC 2.5.1.17
   ATP + Cob(I)yrinate diamide <=> Triphosphate + Adenosyl cobyrinate diamide  (cytosol)
   Genes: peg.2271 or peg.3661

2. adenosylcobyric acid synthase (glutamine-hydrolysing), EC 6.3.5.10
   4 H2O + 4 ATP + 4 L-Glutamine + Adenosyl cobyrinate diamide <=> 4 ADP + 4 Phosphate + 4 L-Glutamate + 4 H+ + Adenosylcobyric acid  (cytosol)
   Genes: peg.2570

3. Adenosyl cobinamide phosphate guanyltransferase, EC 2.7.7.62
   GTP + H+ + Adenosyl cobinamide phosphate <=> PPi + Adenosylcobinamide-GDP  (cytosol)
   Genes: peg.3091

4. Adenosylcobalamin 5'-phosphate synthase, EC 2.7.8.26
   alpha-Ribazole + Adenosylcobinamide-GDP <=> GMP + Calomide  (cytosol)
   Genes: peg.3093

5. Nicotinate-nucleotide:dimethylbenzimidazole, EC 2.4.2.21
   Nicotinate ribonucleotide + Dimethylbenzimidazole <=> H+ + Niacin + alpha-Ribazole 5'-phosphate  (cytosol)
   Genes: peg.3092

Genes: peg.2271, peg.3661, peg.3093, peg.3091, peg.2570, peg.3092